Pathway: ABC transporters - Azospirillum sp. TSH100
KEGG pathway azs02010
Organism: Azospirillum sp. TSH100 (Prokaryotes > Bacteria > Alphaproteobacteria > Azospirillum)
The steps and any description are KEGG's general ones. This genome's genes are matched to them by orthology.
Class: Environmental Information Processing > Membrane transport

[Interactions and regulation (reference wiring, genes placed by orthology)]
* Sulfate/Thiosulfate is linked to the complex of E6C72_13120 [cysA] + cysW + cysT (relation type not given).
* Orthophosphate is linked to the complex of pstB/E6C72_04575 [pstB] + pstA + pstC + pstS/E6C72_04560 [pstS] (relation type not given).
* Tungstate is linked to the complex of E6C72_07615 [tupB] + E6C72_07610 [tupA] (relation type not given).
* Nitrate/Nitrite/Cyanate is linked to the complex of E6C72_28930 [nrtC] + E6C72_28935 [nrtB] + E6C72_28940 [nrtA] (relation type not given).
* Taurine is linked to the complex of tauB + E6C72_15885 [tauC] + tauA (relation type not given).
* Alkanesulfonate is linked to the complex of E6C72_09915 [ssuB] group (E6C72_09915 [ssuB], E6C72_11425 [ssuB], E6C72_16105 [ssuB], E6C72_16145 [ssuB], E6C72_16175 [ssuB], E6C72_21465 [ssuB], E6C72_21525 [ssuB], E6C72_24360 [ssuB]) + E6C72_09910 [ssuC] group (E6C72_09910 [ssuC], E6C72_11420 [ssuC], E6C72_16100 [ssuC], E6C72_16150 [ssuC], E6C72_16180 [ssuC], E6C72_21460 [ssuC], E6C72_24365 [ssuC]) + E6C72_09905 [ssuA] group (E6C72_09905 [ssuA], E6C72_11415 [ssuA], E6C72_16110 [ssuA], E6C72_16120 [ssuA], E6C72_16140 [ssuA], E6C72_16160 [ssuA], E6C72_17850 [ssuA], E6C72_21470 [ssuA], E6C72_24370 [ssuA], E6C72_29450 [ssuA]) (relation type not given).
* 4-Amino-5-hydroxymethyl-2-methylpyrimidine/N-Formyl-4-amino-5-aminomethyl-2-methylpyrimidine is linked to the complex of E6C72_10640 [thiZ] + E6C72_10645 [thiX] + E6C72_10650 [thiY] (relation type not given).
* Octopine/Nopaline is linked to the complex of E6C72_03980 [occP]/E6C72_23655 [occP] + E6C72_03990 [occQ]/E6C72_23645 [occQ] + E6C72_03995 [occM]/E6C72_23640 [occM] + E6C72_03985 [occT]/E6C72_23650 [occT] (relation type not given).
* Spermidine/Putrescine is linked to the complex of E6C72_05320 [potA] + E6C72_02985 [potB] + E6C72_02980 [potC] + E6C72_05315 [potD] (relation type not given).
* Fe3+ is linked to the complex of E6C72_07005 [afuC] group (E6C72_07005 [afuC], E6C72_09405 [afuC], E6C72_13260 [afuC], E6C72_13620 [afuC], E6C72_18410 [afuC]) + E6C72_07010 [afuB] group (E6C72_07010 [afuB], E6C72_09435 [afuB], E6C72_13265 [afuB], E6C72_13615 [afuB], E6C72_13670 [afuB], E6C72_18405 [afuB]) + E6C72_07015 [afuA] group (E6C72_07015 [afuA], E6C72_09400 [afuA], E6C72_13270 [afuA], E6C72_13625 [afuA], E6C72_13665 [afuA], E6C72_18400 [afuA]) (relation type not given).
* Molybdate is linked to the complex of modC + modB + modA/E6C72_22695 [modA] (relation type not given).
* L-Cystine is linked to the complex of E6C72_18745 [tcyC] + E6C72_18740 [tcyB] + E6C72_18735 [tcyA] (relation type not given).
* L-Amino acid is linked to the complex of E6C72_09650 [aapP]/E6C72_26115 [aapP] + E6C72_09645 [aapM]/E6C72_21570 [aapM]/E6C72_26120 [aapM] + E6C72_09640 [aapQ]/E6C72_21565 [aapQ]/E6C72_26125 [aapQ] + E6C72_09635 [aapJ] group (E6C72_09635 [aapJ], E6C72_21560 [aapJ], E6C72_26100 [aapJ], E6C72_26130 [aapJ], E6C72_29720 [aapJ]) (relation type not given).
* Putrescine is linked to the complex of E6C72_19695 [potI] + potA + E6C72_19680 [potF] + E6C72_19690 [potH] (relation type not given).
* Maltose/Maltodextrin is linked to ugpC (relation type not given).
* Betaine/Choline/L-Proline is linked to the complex of proV/E6C72_18140 [proV]/E6C72_20700 [proV] + E6C72_18190 [proW]/E6C72_20705 [proW] + choX group (choX, E6C72_12100 [proX], E6C72_18145 [proX], E6C72_20715 [proX]) (relation type not given).
* Betaine/Choline/L-Proline is linked to the complex of E6C72_18575 [opuA] + E6C72_18570 [opuBD]/E6C72_18580 [opuBD] + E6C72_18565 [opuC] (relation type not given).
* Galactose oligosaccharide/Cyclomaltodextrin/Maltodextrin is linked to ugpC (relation type not given).
* L-Valine/L-Leucine/L-Isoleucine is linked to the complex of E6C72_02270 [livF] group (E6C72_02270 [livF], E6C72_06720 [livF], E6C72_14210 [livF], E6C72_14395 [livF], E6C72_17055 [livF], E6C72_17725 [livF], E6C72_19310 [livF], E6C72_21350 [livF], E6C72_24605 [livF], E6C72_25155 [livF], E6C72_25375 [livF], E6C72_26095 [livF], E6C72_26355 [livF], E6C72_26995 [livF], E6C72_29355 [livF]) + E6C72_17050 [livG] group (E6C72_17050 [livG], E6C72_02275 [livG], E6C72_06725 [livG], E6C72_14235 [livG], E6C72_14390 [livG], E6C72_17565 [livG], E6C72_19315 [livG], E6C72_21355 [livG], E6C72_24600 [livG], E6C72_25135 [livG], E6C72_25370 [livG], E6C72_26090 [livG], E6C72_26360 [livG], E6C72_27000 [livG], E6C72_29350 [livG]) + livM group (livM, E6C72_02280 [livM], E6C72_10245 [livM], E6C72_14220 [livM], E6C72_14385 [livM], E6C72_17560 [livM], E6C72_19320 [livM], E6C72_21360 [livM], E6C72_24595 [livM], E6C72_25145 [livM], E6C72_25365 [livM], E6C72_26085 [livM], E6C72_26980 [livM]) + E6C72_01955 [livH] group (E6C72_01955 [livH], E6C72_02285 [livH], E6C72_06730 [livH], E6C72_10240 [livH], E6C72_14225 [livH], E6C72_14380 [livH], E6C72_17045 [livH], E6C72_17555 [livH], E6C72_19325 [livH], E6C72_21365 [livH], E6C72_24590 [livH], E6C72_25140 [livH], E6C72_25360 [livH], E6C72_26080 [livH], E6C72_26370 [livH], E6C72_26985 [livH], E6C72_29340 [livH]) + E6C72_00435 [livK] group (E6C72_00435 [livK], E6C72_02295 [livK], E6C72_06735 [livK], E6C72_10235 [livK], E6C72_14215 [livK], E6C72_14375 [livK], E6C72_16820 [livK], E6C72_17040 [livK], E6C72_19330 [livK], E6C72_19925 [livK], E6C72_21370 [livK], E6C72_21435 [livK], E6C72_24585 [livK], E6C72_25150 [livK], E6C72_25355 [livK], E6C72_26070 [livK], E6C72_26990 [livK], E6C72_27775 [livK], E6C72_29365 [livK]) (relation type not given).
* Melibiose/Raffinose/Isomaltotriose is linked to ugpC (relation type not given).
* Mannitol/D-Sorbitol is linked to ugpC (relation type not given).
* D-Methionine is linked to the complex of E6C72_21500 [metN]/E6C72_26670 [metN] + E6C72_21505 [metI]/E6C72_26675 [metI] + E6C72_21495 [metQ]/E6C72_26665 [metQ]/E6C72_26680 [metQ] (relation type not given).
* Urea is linked to the complex of urtE + urtD + urtC + urtB + urtA (relation type not given).
* Sucrose/Maltose/alpha,alpha-Trehalose is linked to ugpC (relation type not given).
* Digalacturonate is linked to the complex of E6C72_24970 [aguG] + E6C72_24975 [aguF] + E6C72_24980 [aguE] (relation type not given).
* Oligopeptide is linked to the complex of E6C72_26895 [oppF] + E6C72_26900 [oppC] + E6C72_26905 [oppB] + E6C72_16080 [oppA] (relation type not given).
* Dipeptide/Heme/5-Aminolevulinate is linked to the complex of E6C72_16750 [dppF] + E6C72_16745 [dppD] + E6C72_16740 [dppC] + E6C72_16735 [dppB] + E6C72_16730 [dppA]/E6C72_20725 [dppA] (relation type not given).
* alpha,alpha-Trehalose/Maltose is linked to ugpC (relation type not given).
* Glutathione is linked to the complex of E6C72_14015 [gsiA] + E6C72_13995 [gsiD] + gsiC + E6C72_14010 [gsiB] (relation type not given).
* Cellobiose is linked to ugpC (relation type not given).
* alpha-1,5-L-Arabinobiose/alpha-1,5-L-Arabinotriose/alpha-1,5-L-Arabinotetraose is linked to ugpC (relation type not given).
* Chitobiose is linked to ugpC (relation type not given).
* Phospholipid is linked to the complex of E6C72_29920 [mlaF]/E6C72_30065 [mlaF] + E6C72_29925 [mlaE]/E6C72_30060 [mlaE] + E6C72_08070 [mlaC] + mlaD/E6C72_29915 [mlaD] (relation type not given).
* D-Glucose/D-Mannose is linked to the complex of ugpC + E6C72_13690 [gtsC] + E6C72_13685 [gtsB] + E6C72_13720 [gtsA] (relation type not given).
* Adenosine/Inosine/Uridine is linked to the complex of E6C72_00510 [bmpA] group (E6C72_00510 [bmpA], E6C72_15815 [bmpA], E6C72_16915 [bmpA], E6C72_26950 [bmpA], E6C72_29440 [bmpA]) + E6C72_00515 [nupC] group (E6C72_00515 [nupC], E6C72_15805 [nupC], E6C72_16900 [nupC], E6C72_17020 [nupC]) + E6C72_00525 [nupA] group (E6C72_00525 [nupA], E6C72_15795 [nupA], E6C72_16910 [nupA], E6C72_26945 [nupA]) + E6C72_00520 [nupB] group (E6C72_00520 [nupB], E6C72_15810 [nupB], E6C72_16905 [nupB], E6C72_17025 [nupB]) (relation type not given).
* D-Xylose is linked to the complex of E6C72_22020 [xylG] + E6C72_22015 [xylH] + xylF (relation type not given).
* AI-2/D-Ribose/D-Xylose is linked to the complex of E6C72_22980 [rbsA] group (E6C72_22980 [rbsA], E6C72_23730 [rbsA], E6C72_24345 [rbsA], E6C72_24535 [rbsA], E6C72_25400 [rbsA], E6C72_27095 [rbsA]) + rbsC group (rbsC, E6C72_22975 [rbsC], E6C72_23725 [rbsC], E6C72_24340 [rbsC], E6C72_25405 [rbsC], E6C72_27090 [rbsC]) + rbsB group (rbsB, E6C72_22970 [rbsB], E6C72_23720 [rbsB], E6C72_24350 [rbsB], E6C72_25410 [rbsB]) (relation type not given).
* D-Galactofuranose is linked to the complex of E6C72_28375 [ytfQ] + E6C72_28370 [ytfR] + yjfF/E6C72_28365 [ytfT] (relation type not given).
* D-Rhamnose is linked to the complex of E6C72_14495 [rhaT] + E6C72_14485 [rhaQ] + E6C72_14490 [rhaP] + rhaS (relation type not given).
* sn-Glycerol 3-phosphate is linked to the complex of E6C72_07340 [ugpC] + ugpE + ugpA + ugpB (relation type not given).
* myo-Inositol is linked to the complex of E6C72_13795 [inositol transport system ATP-binding protein] + E6C72_13790 [inositol transport system permease protein] + E6C72_13785 [inositol transport system substrate-binding protein] (relation type not given).
* Glycerol is linked to the complex of E6C72_29175 [glpS] + E6C72_29190 [glpQ] + E6C72_29185 [glpP] + E6C72_29200 [glpV] + E6C72_29180 [glpT] (relation type not given).

[Genes]
* E6C72_13135: sulfate ABC transporter substrate-binding protein [K23163]
* cysT (E6C72_13130): sulfate ABC transporter permease subunit CysT [K02046]
* cysW (E6C72_13125): sulfate ABC transporter permease subunit CysW [K02047]
* E6C72_13120: sulfate ABC transporter ATP-binding protein [K02045; EC 7.3.2.3]
* E6C72_07610: sulfate transporter [K05772]
* E6C72_07615: ABC transporter permease [K05773]
* E6C72_28940: ABC transporter substrate-binding protein [K15576]
* E6C72_28935: ABC transporter permease [K15577]
* E6C72_28930: ATP-binding cassette domain-containing protein [K15578; EC 7.3.2.4]
* tauA (E6C72_15895): taurine ABC transporter substrate-binding protein [K15551]
* E6C72_15885: ABC transporter permease subunit [K15552]
* tauB (E6C72_15890): taurine ABC transporter ATP-binding subunit [K10831; EC 7.6.2.7]
* E6C72_09905: ABC transporter substrate-binding protein [K15553]
* E6C72_11415: transporter substrate-binding domain-containing protein [K15553]
* E6C72_16110: ABC transporter substrate-binding protein [K15553]
* E6C72_16120: ABC transporter substrate-binding protein [K15553]
* E6C72_16140: ABC transporter substrate-binding protein [K15553]
* E6C72_16160: aliphatic sulfonate ABC transporter substrate-binding protein [K15553]
* E6C72_17850: ABC transporter substrate-binding protein [K15553]
* E6C72_21470: transporter substrate-binding domain-containing protein [K15553]
* E6C72_24370: ABC transporter substrate-binding protein [K15553]
* E6C72_29450: twin-arginine translocation signal domain-containing protein [K15553]
* E6C72_09910: ABC transporter permease [K15554]
* E6C72_11420: ABC transporter permease [K15554]
* E6C72_16100: ABC transporter permease [K15554]
* E6C72_16150: ABC transporter permease subunit [K15554]
* E6C72_16180: ABC transporter permease subunit [K15554]
* E6C72_21460: ABC transporter permease subunit [K15554]
* E6C72_24365: ABC transporter permease [K15554]
* E6C72_09915: ABC transporter ATP-binding protein [K15555; EC 7.6.2.14]
* E6C72_11425: ABC transporter ATP-binding protein [K15555; EC 7.6.2.14]
* E6C72_16105: ABC transporter ATP-binding protein [K15555; EC 7.6.2.14]
* E6C72_16145: ABC transporter ATP-binding protein [K15555; EC 7.6.2.14]
* E6C72_16175: ABC transporter ATP-binding protein [K15555; EC 7.6.2.14]
* E6C72_21465: ABC transporter ATP-binding protein [K15555; EC 7.6.2.14]
* E6C72_21525: ABC transporter ATP-binding protein [K15555; EC 7.6.2.14]
* E6C72_24360: ABC transporter ATP-binding protein [K15555; EC 7.6.2.14]
* E6C72_10650: ABC transporter ATP-binding protein [K15598]
* E6C72_10645: ABC transporter permease [K15599]
* E6C72_10640: ABC transporter ATP-binding protein [K15600]
* modA (E6C72_10805): molybdate ABC transporter substrate-binding protein [K02020]
* E6C72_22695: molybdate ABC transporter substrate-binding protein [K02020]
* modB (E6C72_10800): molybdate ABC transporter permease subunit [K02018]
* modC (E6C72_10795): molybdenum ABC transporter ATP-binding protein [K02017; EC 7.3.2.5]
* E6C72_07015: iron ABC transporter substrate-binding protein [K02012]
* E6C72_09400: Fe(3+) ABC transporter substrate-binding protein [K02012]
* E6C72_13270: ABC transporter substrate-binding protein [K02012]
* E6C72_13625: putative 2-aminoethylphosphonate ABC transporter substrate-binding protein [K02012]
* E6C72_13665: extracellular solute-binding protein [K02012]
* E6C72_18400: ABC transporter substrate-binding protein [K02012]
* E6C72_07010: iron ABC transporter permease [K02011]
* E6C72_09435: iron ABC transporter permease [K02011]
* E6C72_13265: iron ABC transporter permease [K02011]
* E6C72_13615: putative 2-aminoethylphosphonate ABC transporter permease subunit [K02011]
* E6C72_13670: iron ABC transporter permease [K02011]
* E6C72_18405: iron ABC transporter permease [K02011]
* E6C72_07005: ABC transporter ATP-binding protein [K02010; EC 7.2.2.7]
* E6C72_09405: ABC transporter ATP-binding protein [K02010; EC 7.2.2.7]
* E6C72_13260: ABC transporter ATP-binding protein [K02010; EC 7.2.2.7]
* E6C72_13620: putative 2-aminoethylphosphonate ABC transporter ATP-binding protein [K02010; EC 7.2.2.7]
* E6C72_18410: ABC transporter ATP-binding protein [K02010; EC 7.2.2.7]
* E6C72_05315: extracellular solute-binding protein [K11069]
* E6C72_02980: ABC transporter permease [K11070]
* E6C72_02985: ABC transporter permease [K11071]
* E6C72_05320: ABC transporter ATP-binding protein [K11072; EC 7.6.2.11]
* E6C72_19680: extracellular solute-binding protein [K11073]
* E6C72_19695: ABC transporter permease subunit [K11074]
* E6C72_19690: ABC transporter permease subunit [K11075]
* potA (E6C72_19685): polyamine ABC transporter ATP-binding protein [K11076; EC 7.6.2.16]
* E6C72_12100: choline ABC transporter substrate-binding protein [K02002]
* E6C72_18145: glycine betaine ABC transporter substrate-binding protein [K02002]
* E6C72_20715: choline ABC transporter substrate-binding protein [K02002]
* choX (E6C72_24040): choline ABC transporter substrate-binding protein [K02002]
* E6C72_18190: proline/glycine betaine ABC transporter permease [K02001]
* E6C72_20705: ABC transporter permease subunit [K02001]
* E6C72_18140: ATP-binding cassette domain-containing protein [K02000; EC 7.6.2.9]
* proV (E6C72_18185): glycine betaine/L-proline ABC transporter ATP-binding protein ProV [K02000; EC 7.6.2.9]
* E6C72_20700: glycine betaine/L-proline ABC transporter ATP-binding protein [K02000; EC 7.6.2.9]
* E6C72_18565: ABC transporter substrate-binding protein [K05845]
* E6C72_18570: ABC transporter permease [K05846]
* E6C72_18580: ABC transporter permease [K05846]
* E6C72_18575: ABC transporter ATP-binding protein [K05847; EC 7.6.2.9]
* ugpC (E6C72_24965): sn-glycerol-3-phosphate ABC transporter ATP-binding protein UgpC [K10111; EC 7.5.2.-]
* ugpC (E6C72_13695): sn-glycerol-3-phosphate ABC transporter ATP-binding protein UgpC [K10112; EC 7.5.2.-]
* ugpC (E6C72_22935): sn-glycerol-3-phosphate ABC transporter ATP-binding protein UgpC [K10112; EC 7.5.2.-]
* E6C72_24980: carbohydrate ABC transporter substrate-binding protein [K17241]
* E6C72_24975: sugar ABC transporter permease [K17242]
* E6C72_24970: carbohydrate ABC transporter permease [K17243]
* E6C72_28405: sugar ABC transporter substrate-binding protein [K10546]
* E6C72_28415: sugar ABC transporter permease [K10547]
* E6C72_28410: sugar ABC transporter ATP-binding protein [K10548; EC 7.5.2.-]
* E6C72_08070: ABC transporter substrate-binding protein [K07323]
* mlaD (E6C72_00210): outer membrane lipid asymmetry maintenance protein MlaD [K02067]
* E6C72_29915: MCE family protein [K02067]
* E6C72_29925: MlaE family lipid ABC transporter permease subunit [K02066]
* E6C72_30060: ABC transporter permease [K02066]
* E6C72_29920: ATP-binding cassette domain-containing protein [K02065]
* E6C72_30065: ATP-binding cassette domain-containing protein [K02065]
* E6C72_00510: BMP family ABC transporter substrate-binding protein [K07335]
* E6C72_15815: BMP family ABC transporter substrate-binding protein [K07335]
* E6C72_16915: BMP family ABC transporter substrate-binding protein [K07335]
* E6C72_26950: BMP family ABC transporter substrate-binding protein [K07335]
* E6C72_29440: BMP family ABC transporter substrate-binding protein [K07335]
* E6C72_00520: ABC transporter permease [K23535]
* E6C72_15810: ABC transporter permease [K23535]
* E6C72_16905: ABC transporter permease [K23535]
* E6C72_17025: ABC transporter permease [K23535]
* E6C72_00515: ABC transporter permease [K23536]
* E6C72_15805: ABC transporter permease [K23536]
* E6C72_16900: ABC transporter permease [K23536]
* E6C72_17020: ABC transporter permease [K23536]
* E6C72_00525: ABC transporter ATP-binding protein [K23537]
* E6C72_15795: ABC transporter ATP-binding protein [K23537]
* E6C72_16910: ABC transporter ATP-binding protein [K23537]
* E6C72_26945: ABC transporter ATP-binding protein [K23537]
* E6C72_13720: carbohydrate ABC transporter substrate-binding protein [K17315]
* E6C72_13685: sugar ABC transporter permease [K17316]
* E6C72_13690: carbohydrate ABC transporter permease [K17317]
* E6C72_22970: LacI family transcriptional regulator [K10439]
* E6C72_23720: ABC transporter substrate-binding protein [K10439]
* E6C72_24350: sugar ABC transporter substrate-binding protein [K10439]
* rbsB (E6C72_24545): ribose ABC transporter substrate-binding protein RbsB [K10439]
* E6C72_25410: ABC transporter [K10439]
* E6C72_22975: ABC transporter permease [K10440]
* E6C72_23725: ABC transporter permease [K10440]
* E6C72_24340: ABC transporter permease [K10440]
* rbsC (E6C72_24540): ribose ABC transporter permease [K10440]
* E6C72_25405: ribose ABC transporter permease [K10440]
* E6C72_27090: ABC transporter permease [K10440]
* E6C72_22980: sugar ABC transporter ATP-binding protein [K10441; EC 7.5.2.7]
* E6C72_23730: sugar ABC transporter ATP-binding protein [K10441; EC 7.5.2.7]
* E6C72_24345: sugar ABC transporter ATP-binding protein [K10441; EC 7.5.2.7]
* E6C72_24535: sugar ABC transporter ATP-binding protein [K10441; EC 7.5.2.7]
* E6C72_25400: sugar ABC transporter ATP-binding protein [K10441; EC 7.5.2.7]
* E6C72_27095: sugar ABC transporter ATP-binding protein [K10441; EC 7.5.2.7]
* rbsD (E6C72_24530): D-ribose pyranase [K06726; EC 5.4.99.62]
* E6C72_28375: ABC transporter substrate-binding protein [K23508]
* yjfF (E6C72_28360): sugar ABC transporter permease YjfF [K23509]
* E6C72_28365: ABC transporter permease [K23509]
* E6C72_28370: sugar ABC transporter ATP-binding protein [K10820; EC 7.5.2.9]
* xylF (E6C72_22010): D-xylose ABC transporter substrate-binding protein [K10543]
* E6C72_22015: sugar ABC transporter permease [K10544]
* E6C72_22020: sugar ABC transporter ATP-binding protein [K10545; EC 7.5.2.10]
* rhaS (E6C72_14500): rhamnose ABC transporter substrate-binding protein [K10559]
* E6C72_14490: ABC transporter permease [K10560]
* E6C72_14485: ABC transporter permease [K10561]
* E6C72_14495: sugar ABC transporter ATP-binding protein [K10562; EC 7.5.2.-]
* E6C72_13785: sugar ABC transporter substrate-binding protein [K17213]
* E6C72_13790: ABC transporter permease [K17214]
* E6C72_13795: sugar ABC transporter ATP-binding protein [K17215]
* E6C72_29200: carbohydrate ABC transporter substrate-binding protein [K17321]
* E6C72_29185: sugar ABC transporter permease [K17322]
* E6C72_29190: carbohydrate ABC transporter permease [K17323]
* E6C72_29175: ABC transporter ATP-binding protein [K17324]
* E6C72_29180: ABC transporter ATP-binding protein [K17325]
* ugpB (E6C72_07325): sn-glycerol-3-phosphate ABC transporter substrate-binding protein UgpB [K05813]
* ugpA (E6C72_07330): sn-glycerol-3-phosphate ABC transporter permease UgpA [K05814]
* ugpE (E6C72_07335): sn-glycerol-3-phosphate ABC transporter permease UgpE [K05815]
* E6C72_07340: sn-glycerol-3-phosphate import ATP-binding protein UgpC [K05816; EC 7.6.2.10]
* E6C72_04560: PstS family phosphate ABC transporter substrate-binding protein [K02040]
* pstS (E6C72_29495): phosphate ABC transporter substrate-binding protein PstS [K02040]
* pstC (E6C72_04565): phosphate ABC transporter permease subunit PstC [K02037]
* pstC (E6C72_29500): phosphate ABC transporter permease subunit PstC [K02037]
* pstA (E6C72_04570): phosphate ABC transporter permease PstA [K02038]
* pstA (E6C72_29505): phosphate ABC transporter permease PstA [K02038]
* E6C72_04575: phosphate ABC transporter ATP-binding protein [K02036; EC 7.3.2.1]
* pstB (E6C72_29510): phosphate ABC transporter ATP-binding protein PstB [K02036; EC 7.3.2.1]
* E6C72_03985: transporter substrate-binding domain-containing protein [K10018]
* E6C72_23650: transporter substrate-binding domain-containing protein [K10018]
* E6C72_03995: ABC transporter permease [K10019]
* E6C72_23640: ABC transporter permease [K10019]
* E6C72_03990: ABC transporter permease [K10020]
* E6C72_23645: ABC transporter permease subunit [K10020]
* E6C72_03980: ATP-binding cassette domain-containing protein [K10021; EC 7.4.2.1]
* E6C72_23655: ATP-binding cassette domain-containing protein [K10021; EC 7.4.2.1]
* E6C72_09635: transporter substrate-binding domain-containing protein [K09969]
* E6C72_21560: amino acid ABC transporter substrate-binding protein [K09969]
* E6C72_26100: amino acid ABC transporter substrate-binding protein [K09969]
* E6C72_26130: amino acid ABC transporter substrate-binding protein [K09969]
* E6C72_29720: amino acid ABC transporter substrate-binding protein [K09969]
* E6C72_09640: amino acid ABC transporter permease [K09970]
* E6C72_21565: ABC transporter permease subunit [K09970]
* E6C72_26125: amino acid ABC transporter permease [K09970]
* E6C72_09645: amino acid ABC transporter permease [K09971]
* E6C72_21570: amino acid ABC transporter permease [K09971]
* E6C72_26120: amino acid ABC transporter permease [K09971]
* E6C72_09650: amino acid ABC transporter ATP-binding protein [K09972; EC 7.4.2.1]
* E6C72_26115: amino acid ABC transporter ATP-binding protein [K09972; EC 7.4.2.1]
* E6C72_18735: amino acid ABC transporter substrate-binding protein [K02424]
* E6C72_18740: amino acid ABC transporter permease [K10009]
* E6C72_18745: amino acid ABC transporter ATP-binding protein [K10010; EC 7.4.2.1]
* E6C72_00435: ABC transporter substrate-binding protein [K01999]
* E6C72_02295: ABC transporter substrate-binding protein [K01999]
* E6C72_06735: ABC transporter substrate-binding protein [K01999]
* E6C72_10235: ABC transporter substrate-binding protein [K01999]
* E6C72_14215: branched-chain amino acid ABC transporter substrate-binding protein [K01999]
* E6C72_14375: amino acid ABC transporter substrate-binding protein [K01999]
* E6C72_16820: branched-chain amino acid ABC transporter [K01999]
* E6C72_17040: amino acid ABC transporter substrate-binding protein [K01999]
* E6C72_19330: branched-chain amino acid ABC transporter substrate-binding protein [K01999]
* E6C72_19925: branched-chain amino acid ABC transporter substrate-binding protein [K01999]
* E6C72_21370: ABC transporter substrate-binding protein [K01999]
* E6C72_21435: ABC transporter substrate-binding protein [K01999]
* E6C72_24585: amino acid ABC transporter substrate-binding protein [K01999]
* E6C72_25150: ABC transporter permease [K01999]
* E6C72_25355: twin-arginine translocation signal domain-containing protein [K01999]
* E6C72_26070: ABC transporter substrate-binding protein [K01999]
* E6C72_26990: ABC transporter substrate-binding protein [K01999]
* E6C72_27775: ABC transporter substrate-binding protein [K01999]
* E6C72_29365: branched-chain amino acid ABC transporter substrate-binding protein [K01999]
* E6C72_01955: branched-chain amino acid ABC transporter permease [K01997]
* E6C72_02285: branched-chain amino acid ABC transporter permease [K01997]
* E6C72_06730: ABC transporter permease [K01997]
* E6C72_10240: branched-chain amino acid ABC transporter permease [K01997]
* E6C72_14225: branched-chain amino acid ABC transporter permease [K01997]
* E6C72_14380: branched-chain amino acid ABC transporter permease [K01997]
* E6C72_17045: branched-chain amino acid ABC transporter permease [K01997]
* E6C72_17555: branched-chain amino acid ABC transporter permease [K01997]
* E6C72_19325: branched-chain amino acid ABC transporter permease [K01997]
* E6C72_21365: branched-chain amino acid ABC transporter permease [K01997]
* E6C72_24590: branched-chain amino acid ABC transporter permease [K01997]
* E6C72_25140: branched-chain amino acid ABC transporter permease [K01997]
* E6C72_25360: branched-chain amino acid ABC transporter permease [K01997]
* E6C72_26080: branched-chain amino acid ABC transporter permease [K01997]
* E6C72_26370: branched-chain amino acid ABC transporter permease LivH [K01997]
* E6C72_26985: branched-chain amino acid ABC transporter permease [K01997]
* E6C72_29340: branched-chain amino acid ABC transporter permease LivH [K01997]
* E6C72_02280: branched-chain amino acid ABC transporter permease [K01998]
* E6C72_10245: branched-chain amino acid ABC transporter permease [K01998]
* E6C72_14220: branched-chain amino acid ABC transporter permease [K01998]
* E6C72_14385: branched-chain amino acid ABC transporter permease [K01998]
* E6C72_17050: branched-chain amino acid ABC transporter ATP-binding protein/permease [K01995]
* E6C72_17560: branched-chain amino acid ABC transporter permease [K01998]
* E6C72_19320: branched-chain amino acid ABC transporter permease [K01998]
* E6C72_21360: branched-chain amino acid ABC transporter permease [K01998]
* E6C72_24595: branched-chain amino acid ABC transporter permease [K01998]
* E6C72_25145: branched-chain amino acid ABC transporter permease [K01998]
* E6C72_25365: branched-chain amino acid ABC transporter permease [K01998]
* E6C72_26085: branched-chain amino acid ABC transporter permease [K01998]
* livM (E6C72_26365): high-affinity branched-chain amino acid ABC transporter permease LivM [K01998]
* E6C72_26980: branched-chain amino acid ABC transporter permease [K01998]
* livM (E6C72_29345): high-affinity branched-chain amino acid ABC transporter permease LivM [K01998]
* E6C72_02275: ABC transporter ATP-binding protein [K01995]
* E6C72_06725: ABC transporter ATP-binding protein [K01995]
* E6C72_14235: ABC transporter ATP-binding protein [K01995]
* E6C72_14390: ABC transporter ATP-binding protein [K01995]
* E6C72_17565: ABC transporter ATP-binding protein [K01995]
* E6C72_19315: ABC transporter ATP-binding protein [K01995]
* E6C72_21355: ABC transporter ATP-binding protein [K01995]
* E6C72_24600: ABC transporter ATP-binding protein [K01995]
* E6C72_25135: ABC transporter ATP-binding protein [K01995]
* E6C72_25370: ABC transporter ATP-binding protein [K01995]
* E6C72_26090: ABC transporter ATP-binding protein [K01995]
* E6C72_26360: ABC transporter ATP-binding protein [K01995]
* E6C72_27000: ABC transporter ATP-binding protein [K01995]
* E6C72_29350: ABC transporter ATP-binding protein [K01995]
* E6C72_02270: ABC transporter ATP-binding protein [K01996]
* E6C72_06720: ABC transporter ATP-binding protein [K01996]
* E6C72_14210: ABC transporter ATP-binding protein [K01996]
* E6C72_14395: ABC transporter ATP-binding protein [K01996]
* E6C72_17055: ABC transporter ATP-binding protein [K01996]
* E6C72_17725: ABC transporter ATP-binding protein [K01996]
* E6C72_19310: ABC transporter ATP-binding protein [K01996]
* E6C72_21350: ABC transporter ATP-binding protein [K01996]
* E6C72_24605: ABC transporter ATP-binding protein [K01996]
* E6C72_25155: ABC transporter ATP-binding protein [K01996]
* E6C72_25375: ABC transporter ATP-binding protein [K01996]
* E6C72_26095: ABC transporter ATP-binding protein [K01996]
* E6C72_26355: ABC transporter ATP-binding protein [K01996]
* E6C72_26995: ABC transporter ATP-binding protein [K01996]
* E6C72_29355: ABC transporter ATP-binding protein [K01996]
* E6C72_21495: metal ABC transporter substrate-binding protein [K02073]
* E6C72_26665: MetQ/NlpA family ABC transporter substrate-binding protein [K02073]
* E6C72_26680: MetQ/NlpA family ABC transporter substrate-binding protein [K02073]
* E6C72_21505: ABC transporter permease [K02072]
* E6C72_26675: ABC transporter permease [K02072]
* E6C72_21500: ATP-binding cassette domain-containing protein [K02071]
* E6C72_26670: methionine ABC transporter ATP-binding protein [K02071]
* urtA (E6C72_15315): urea ABC transporter substrate-binding protein [K11959]
* urtB (E6C72_15310): urea ABC transporter permease subunit UrtB [K11960]
* urtC (E6C72_15305): urea ABC transporter permease subunit UrtC [K11961]
* urtD (E6C72_15300): urea ABC transporter ATP-binding protein UrtD [K11962]
* urtE (E6C72_15295): urea ABC transporter ATP-binding subunit UrtE [K11963]
* E6C72_16080: peptide ABC transporter substrate-binding protein [K15580]
* E6C72_26905: ABC transporter permease subunit [K15581]
* E6C72_26900: ABC transporter permease subunit [K15582]
* E6C72_26895: ATP-binding cassette domain-containing protein [K10823]
* E6C72_16730: ABC transporter substrate-binding protein [K12368]
* E6C72_20725: ABC transporter substrate-binding protein [K12368]
* E6C72_16735: ABC transporter permease subunit [K12369]
* E6C72_16740: ABC transporter permease subunit [K12370]
* E6C72_16745: ABC transporter ATP-binding protein [K12371]
* E6C72_16750: ABC transporter ATP-binding protein [K12372]
* E6C72_14010: glutathione ABC transporter substrate-binding protein [K13889]
* gsiC (E6C72_14000): glutathione ABC transporter permease GsiC [K13890]
* E6C72_13995: ABC transporter permease subunit [K13891]
* E6C72_14015: dipeptide ABC transporter ATP-binding protein [K13892]
* E6C72_02805: ABC transporter substrate-binding protein [K13893]
